MapMan bin: Cellular respiration > oxidative phosphorylation > ATP synthase complex > peripheral MF1 subcomplex > subunit beta
Species: Beta vulgaris subsp. vulgaris
Database: MapMan bin assignment (MapMan store resource 534)
Identifier: 2.4.6.2.2
Parent bin: Cellular respiration > oxidative phosphorylation > ATP synthase complex > peripheral MF1 subcomplex

Genes assigned to this bin (1):
- bv6_142960_umuo
